Triacylglycerol biosynthesis in Mycolicibacterium anyangense

Class: Glycerolipid metabolism. Proteins placed by automatic annotation (unreviewed entries).

Member: diacylglycerol O-acyltransferase (EC 2.3.1.20). Genes: MANY_21170 (A0A6N4W4C9), MANY_25830 (A0A6N4W5K7), MANY_18690 (A0A6N4W8Z2), MANY_23800 (A0A6N4W9K6), MANY_21880 (A0A6N4WCD0), MANY_40800 (A0A6N4WED5), MANY_35480 (A0A6N4WG76), MANY_43590 (A0A6N4WGH4), MANY_53040 (A0A6N4WIA6)
  an acyl-CoA + a 1,2-diacyl-sn-glycerol = a triacyl-sn-glycerol + CoA [RHEA:10868]
